MapMan bin: Phytohormone action > strigolactone > perception and signal transduction > signal transducer (KUF1)
Species: Cucumis sativus
Database: MapMan bin assignment (MapMan store resource 536)
Identifier: 11.9.2.4
Parent bin: Phytohormone action > strigolactone > perception and signal transduction

Genes assigned to this bin (1):
- csav3_3g000970
